One subsystem of Gut microbiome atlas model msp_1908, a genome-scale metabolic model of unclassified Clostridioides (metagenomic species pangenome msp_1908): 7 reactions.
The model file names no subsystems; reactions are grouped by the subsystem or pathway that their identifiers have in BiGG, VMH, KEGG or MetaCyc, so a group may be only a fragment of its pathway.

1. UTP:alpha-D-glucose-1-phosphate uridylyltransferase, EC 2.7.7.9
   UTP + Glucose-1-phosphate <=> PPi + UDP-glucose  (cytosol)

2. D-xylose:NADP+ 1-oxidoreductase, EC 1.1.1.179
   NADP + Xylose <=> NADPH + H+ + D-Xylonolactone  (cytosol)

3. D-Xylose ketol-isomerase, EC 5.3.1.5
   Xylose <=> D-Lyxulose  (cytosol)

4. ATP:D-ribulose 5-phosphotransferase, EC 2.7.1.16, 2.7.1.47
   ATP + D-Ribulose => ADP + D-Ribulose5-phosphate  (cytosol)

5. L-Arabinose ketol-isomerase, EC 5.3.1.4
   L-Arabinose <=> L-Ribulose  (cytosol)

6. ATP:L-ribulose 5-phosphotransferase, EC 2.7.1.16
   ATP + L-Ribulose => ADP + L-ribulose-5-phosphate  (cytosol)

7. D-mannonate hydro-lyase, EC 4.2.1.8
   D-Mannonate => H2O + 2-keto-3-deoxygluconate  (cytosol)

Subsystem: Pentose and glucuronate interconversions